Lipid A biosynthesis in Boudabousia tangfeifanii VUL4 3

Genome GCF_001856685.1 (Actinomycetota); 2 of 9 orthologous groups present.

- LpxD, UDP-3-O-[3-hydroxymyristoyl] glucosamine N-acyltransferase (COG1044; EC 2.3.1.191): BK816_RS03300 (WP_071163902.1, 200 aa)
  a UDP-3-O-[(3R)-3-hydroxyacyl]-alpha-D-glucosamine + a (3R)-hydroxyacyl-[ACP] = a UDP-2-N,3-O-bis[(3R)-3-hydroxyacyl]-alpha-D-glucosamine + holo-[ACP] + H(+)
- LpxP, Palmitoleoyl-ACP: Kdo2-lipid-IV acyltransferase (COG1560; EC 2.3.1.242): BK816_RS09125 (WP_083379072.1, 318 aa)
  (9Z)-hexadecenoyl-[ACP] + alpha-Kdo-(2->4)-alpha-Kdo-(2->6)-lipid IVA (E. coli) = (9Z)-hexadecenoyl-(Kdo)2-lipid IVA (E. coli) + holo-[ACP]
Not found in this genome: LpxA (COG1043), LpxC (COG0774), LpxB (COG0763), LpxK (COG1663), KdsA (COG2877), KdsB (COG1212), KdtA (COG1519)
